A KEGG organism pathway
Organism: Pseudomonas fitomaticsae (Prokaryotes > Bacteria > other Gammaproteobacteria > Pseudomonas)
Derived from the reference map by orthology, which does not show that the pathway is active here.

[Reactions]
* Homogentisate => 4-Maleylacetoacetate. Homogentisate + Oxygen <=> 4-Maleylacetoacetate (R02519, EC 1.13.11.5). Catalysed by homogentisate 1,2-dioxygenase: hmgA (KJY40_05690).
* 4-Maleylacetoacetate <=> 4-Fumarylacetoacetate (R03181, EC 5.2.1.2). Catalysed by maleylacetoacetate isomerase: maiA (KJY40_05700).
* 4-Fumarylacetoacetate => Fumarate + Acetoacetate. Acetoacetate + Fumarate <=> 4-Fumarylacetoacetate + H2O (R01364, EC 3.7.1.2). Catalysed by fumarylacetoacetase: fahA (KJY40_05695).
* Acrylic acid => Propenoyl-CoA. Acetyl-CoA + Acrylic acid <=> Acetate + Propenoyl-CoA (R05509, EC 2.8.3.12). Catalysed by glutaconate CoA-transferase, subunit A: KJY40_07510; glutaconate CoA-transferase, subunit B: KJY40_07515.
* Acrylamide => Acrylic acid. Acrylic acid + Ammonia <=> Acrylamide + H2O (R05551, EC 3.5.1.4). Catalysed by amidase: KJY40_17020, KJY40_18295.
* Phenylacetaldehyde => Phenylacetic acid. Phenylacetaldehyde + NAD+ + H2O <=> Phenylacetic acid + NADH + H+ (R02536, EC 1.2.1.39). Catalysed by phenylacetaldehyde dehydrogenase: KJY40_20080.
* 2-Phenylacetamide => Phenylacetic acid. 2-Phenylacetamide + H2O <=> Phenylacetic acid + Ammonia (R02540, EC 3.5.1.4). Catalysed by amidase: KJY40_17020, KJY40_18295.
* Phenylacetonitrile => Phenylacetic acid. Phenylacetonitrile + 2 H2O <=> Phenylacetic acid + Ammonia (R07855, EC 3.5.5.1). Catalysed by nitrilase: KJY40_14650.

This pathway is Styrene degradation - Pseudomonas fitomaticsae.
KEGG pathway pfit00643
Class: Metabolism > Xenobiotics biodegradation and metabolism
